Vesicle trafficking > Golgi-ER retrograde trafficking
Pisum sativum, MapMan bin assignment (PLAZA 5.0)

Identifier: 22.2
Parent bin: Vesicle trafficking
Child terms with annotated genes: Vesicle trafficking > Golgi-ER retrograde trafficking > Coat protein I (COPI) coatomer machinery (14); Vesicle trafficking > Golgi-ER retrograde trafficking > protein cargo receptor activities (11); Vesicle trafficking > Golgi-ER retrograde trafficking > vesicle tethering (30)

Vesicle trafficking > Golgi-ER retrograde trafficking > Coat protein I (COPI) coatomer machinery (14):
- Psat7g261280
- Psat5g006120
- Psat3g059840
- Psat7g139920
- Psat4g187400
- Psat1g164080
- Psat6g173680
- Psat7g252880
- Psat0s1904g0080
- Psat1g004560
- Psat7g141160
- Psat1g170160
- Psat0s1904g0040
- Psat3g196600

Vesicle trafficking > Golgi-ER retrograde trafficking > protein cargo receptor activities (11):
Psat5g252160, Psat5g106800, Psat2g073440, Psat7g162480, Psat7g068200, Psat3g148440, Psat0s3539g0080, Psat0s859g0040, Psat2g168080, Psat7g098520, Psat2g073480

Vesicle trafficking > Golgi-ER retrograde trafficking > vesicle tethering (30):
- Psat4g019560
- Psat5g176200
- Psat1g136480
- Psat2g026760
- Psat5g074840
- Psat0s3525g0040
- Psat0s3466g0040
- Psat4g128000
- Psat4g103240
- Psat6g162200
- Psat1g176920
- Psat3g142840
- Psat0s1468g0080
- Psat0ss3938g0040
- Psat0s2221g0080
- Psat0s1468g0040
- Psat0s1569g0040
- Psat1g135920
- Psat0s2825g0040
- Psat0s3076g0080
- Psat6g175840
- Psat1g176800
- Psat5g187520
- Psat7g163800
- Psat6g176280
- Psat2g146720
- Psat7g163200
- Psat4g066600
- Psat1g135480
- Psat6g091080
